Fatty acid biosynthesis - Conchiformibius steedae
KEGG pathway cste00061
Organism: Conchiformibius steedae (Prokaryotes > Bacteria > Betaproteobacteria > Conchiformibius)
Genes are placed on KEGG's reference pathway by orthology. The organism may not use every step.
Only part of this genome's gene assignments is listed here.
Class: Metabolism > Lipid metabolism

Fatty acid biosynthesis, elongation (module M00083, complete in this genome):
1. Acetyl-[acyl-carrier protein] + Malonyl-[acyl-carrier protein] => Acetoacetyl-[acp]. Acetyl-[acyl-carrier protein] + Malonyl-[acyl-carrier protein] <=> Acetoacetyl-[acp] + CO2 + Acyl-carrier protein (R04355, EC 2.3.1.179, 2.3.1.41). Catalysed by 3-oxoacyl-[acyl-carrier-protein] synthase I: H3L98_04970, H3L98_09915; 3-oxoacyl-[acyl-carrier-protein] synthase II: fabF (H3L98_03295), H3L98_04985.
2. Acetoacetyl-[acp] <=> (3R)-3-Hydroxybutanoyl-[acyl-carrier protein]. (3R)-3-Hydroxybutanoyl-[acyl-carrier protein] + NADP+ <=> Acetoacetyl-[acp] + NADPH + H+ (R04533, EC 1.1.1.100). Catalysed by 3-oxoacyl-[acyl-carrier protein] reductase: fabG (H3L98_04980), fabG (H3L98_09600).
3. (3R)-3-Hydroxybutanoyl-[acyl-carrier protein] <=> But-2-enoyl-[acyl-carrier protein]. (3R)-3-Hydroxybutanoyl-[acyl-carrier protein] <=> But-2-enoyl-[acyl-carrier protein] + H2O (R04428, EC 4.2.1.59). Catalysed by 3-hydroxyacyl-[acyl-carrier-protein] dehydratase: fabZ (H3L98_02925).
4. But-2-enoyl-[acyl-carrier protein] <=> Butyryl-[acp]. Butyryl-[acp] + NAD+ <=> But-2-enoyl-[acyl-carrier protein] + NADH + H+ (R04429, EC 1.3.1.9). Catalysed by enoyl-[acyl-carrier protein] reductase I: fabI (H3L98_09925). Alternatively: Butyryl-[acp] + NADP+ <=> But-2-enoyl-[acyl-carrier protein] + NADPH + H+ (R04430, EC 1.3.1.10). Catalysed by enoyl-[acyl-carrier protein] reductase I: fabI.
5. Butyryl-[acp] + Malonyl-[acyl-carrier protein] => 3-Oxohexanoyl-[acp]. Butyryl-[acp] + Malonyl-[acyl-carrier protein] <=> 3-Oxohexanoyl-[acp] + CO2 + Acyl-carrier protein (R04952, EC 2.3.1.179, 2.3.1.41). Catalysed by 3-oxoacyl-[acyl-carrier-protein] synthase I: H3L98_04970, H3L98_09915; 3-oxoacyl-[acyl-carrier-protein] synthase II: fabF, H3L98_04985.
6. 3-Oxohexanoyl-[acp] <=> (3R)-3-Hydroxyhexanoyl-[acyl-carrier protein]. (3R)-3-Hydroxyhexanoyl-[acyl-carrier protein] + NADP+ <=> 3-Oxohexanoyl-[acp] + NADPH + H+ (R04953, EC 1.1.1.100). Catalysed by 3-oxoacyl-[acyl-carrier protein] reductase: fabG.
7. (3R)-3-Hydroxyhexanoyl-[acyl-carrier protein] <=> trans-Hex-2-enoyl-[acp]. (3R)-3-Hydroxyhexanoyl-[acyl-carrier protein] <=> trans-Hex-2-enoyl-[acp] + H2O (R04954, EC 4.2.1.59). Catalysed by 3-hydroxyacyl-[acyl-carrier-protein] dehydratase: fabZ.
8. trans-Hex-2-enoyl-[acp] <=> Hexanoyl-[acp]. Hexanoyl-[acp] + NAD+ <=> trans-Hex-2-enoyl-[acp] + NADH + H+ (R04955, EC 1.3.1.9). Catalysed by enoyl-[acyl-carrier protein] reductase I: fabI. Alternatively: Hexanoyl-[acp] + NADP+ <=> trans-Hex-2-enoyl-[acp] + NADPH + H+ (R04956, EC 1.3.1.10). Catalysed by enoyl-[acyl-carrier protein] reductase I: fabI.
9. Hexanoyl-[acp] + Malonyl-[acyl-carrier protein] => 3-Oxooctanoyl-[acp]. Hexanoyl-[acp] + Malonyl-[acyl-carrier protein] <=> 3-Oxooctanoyl-[acp] + CO2 + Acyl-carrier protein (R04957, EC 2.3.1.179, 2.3.1.41). Catalysed by 3-oxoacyl-[acyl-carrier-protein] synthase I: H3L98_04970, H3L98_09915; 3-oxoacyl-[acyl-carrier-protein] synthase II: fabF, H3L98_04985.
10. 3-Oxooctanoyl-[acp] <=> (3R)-3-Hydroxyoctanoyl-[acyl-carrier protein]. (3R)-3-Hydroxyoctanoyl-[acyl-carrier protein] + NADP+ <=> 3-Oxooctanoyl-[acp] + NADPH + H+ (R04536, EC 1.1.1.100). Catalysed by 3-oxoacyl-[acyl-carrier protein] reductase: fabG.
11. (3R)-3-Hydroxyoctanoyl-[acyl-carrier protein] <=> trans-Oct-2-enoyl-[acp]. (3R)-3-Hydroxyoctanoyl-[acyl-carrier protein] <=> trans-Oct-2-enoyl-[acp] + H2O (R04537, EC 4.2.1.59). Catalysed by 3-hydroxyacyl-[acyl-carrier-protein] dehydratase: fabZ.
12. trans-Oct-2-enoyl-[acp] <=> Octanoyl-[acp]. Octanoyl-[acp] + NAD+ <=> trans-Oct-2-enoyl-[acp] + NADH + H+ (R04958, EC 1.3.1.9). Catalysed by enoyl-[acyl-carrier protein] reductase I: fabI. Alternatively: Octanoyl-[acp] + NADP+ <=> trans-Oct-2-enoyl-[acp] + NADPH + H+ (R04959, EC 1.3.1.10). Catalysed by enoyl-[acyl-carrier protein] reductase I: fabI.
13. Octanoyl-[acp] + Malonyl-[acyl-carrier protein] => 3-Oxodecanoyl-[acp]. Octanoyl-[acp] + Malonyl-[acyl-carrier protein] <=> 3-Oxodecanoyl-[acp] + CO2 + Acyl-carrier protein (R04960, EC 2.3.1.179, 2.3.1.41). Catalysed by 3-oxoacyl-[acyl-carrier-protein] synthase I: H3L98_04970, H3L98_09915; 3-oxoacyl-[acyl-carrier-protein] synthase II: fabF, H3L98_04985.
14. 3-Oxodecanoyl-[acp] <=> (3R)-3-Hydroxydecanoyl-[acyl-carrier protein]. (3R)-3-Hydroxydecanoyl-[acyl-carrier protein] + NADP+ <=> 3-Oxodecanoyl-[acp] + NADPH (R04534, EC 1.1.1.100). Catalysed by 3-oxoacyl-[acyl-carrier protein] reductase: fabG.
15. (3R)-3-Hydroxydecanoyl-[acyl-carrier protein] <=> trans-Dec-2-enoyl-[acp]. (3R)-3-Hydroxydecanoyl-[acyl-carrier protein] <=> trans-Dec-2-enoyl-[acp] + H2O (R04535, EC 4.2.1.59). Catalysed by 3-hydroxyacyl-[acyl-carrier-protein] dehydratase: fabZ.
16. trans-Dec-2-enoyl-[acp] <=> Decanoyl-[acp]. Decanoyl-[acp] + NAD+ <=> trans-Dec-2-enoyl-[acp] + NADH + H+ (R04961, EC 1.3.1.9). Catalysed by enoyl-[acyl-carrier protein] reductase I: fabI. Alternatively: Decanoyl-[acp] + NADP+ <=> trans-Dec-2-enoyl-[acp] + NADPH + H+ (R04962, EC 1.3.1.10). Catalysed by enoyl-[acyl-carrier protein] reductase I: fabI.
17. Decanoyl-[acp] + Malonyl-[acyl-carrier protein] => 3-Oxododecanoyl-[acp]. Decanoyl-[acp] + Malonyl-[acyl-carrier protein] <=> 3-Oxododecanoyl-[acp] + CO2 + Acyl-carrier protein (R04963, EC 2.3.1.179, 2.3.1.41). Catalysed by 3-oxoacyl-[acyl-carrier-protein] synthase I: H3L98_04970, H3L98_09915; 3-oxoacyl-[acyl-carrier-protein] synthase II: fabF, H3L98_04985.
18. 3-Oxododecanoyl-[acp] <=> (3R)-3-Hydroxydodecanoyl-[acyl-carrier protein]. (3R)-3-Hydroxydodecanoyl-[acyl-carrier protein] + NADP+ <=> 3-Oxododecanoyl-[acp] + NADPH + H+ (R04964, EC 1.1.1.100). Catalysed by 3-oxoacyl-[acyl-carrier protein] reductase: fabG.
19. (3R)-3-Hydroxydodecanoyl-[acyl-carrier protein] <=> trans-Dodec-2-enoyl-[acp]. (3R)-3-Hydroxydodecanoyl-[acyl-carrier protein] <=> trans-Dodec-2-enoyl-[acp] + H2O (R04965, EC 4.2.1.59). Catalysed by 3-hydroxyacyl-[acyl-carrier-protein] dehydratase: fabZ.
20. trans-Dodec-2-enoyl-[acp] <=> Dodecanoyl-[acyl-carrier protein]. Dodecanoyl-[acyl-carrier protein] + NAD+ <=> trans-Dodec-2-enoyl-[acp] + NADH + H+ (R04724, EC 1.3.1.9). Catalysed by enoyl-[acyl-carrier protein] reductase I: fabI. Alternatively: Dodecanoyl-[acyl-carrier protein] + NADP+ <=> trans-Dodec-2-enoyl-[acp] + NADPH + H+ (R04725, EC 1.3.1.10). Catalysed by enoyl-[acyl-carrier protein] reductase I: fabI.
21. Dodecanoyl-[acyl-carrier protein] + Malonyl-[acyl-carrier protein] => 3-Oxotetradecanoyl-[acp]. Dodecanoyl-[acyl-carrier protein] + Malonyl-[acyl-carrier protein] <=> 3-Oxotetradecanoyl-[acp] + CO2 + Acyl-carrier protein (R04726, EC 2.3.1.179, 2.3.1.41). Catalysed by 3-oxoacyl-[acyl-carrier-protein] synthase I: H3L98_04970, H3L98_09915; 3-oxoacyl-[acyl-carrier-protein] synthase II: fabF, H3L98_04985.
22. 3-Oxotetradecanoyl-[acp] <=> (3R)-3-Hydroxytetradecanoyl-[acyl-carrier protein]. (3R)-3-Hydroxytetradecanoyl-[acyl-carrier protein] + NADP+ <=> 3-Oxotetradecanoyl-[acp] + NADPH + H+ (R04566, EC 1.1.1.100). Catalysed by 3-oxoacyl-[acyl-carrier protein] reductase: fabG.
23. (3R)-3-Hydroxytetradecanoyl-[acyl-carrier protein] <=> trans-Tetradec-2-enoyl-[acp]. (3R)-3-Hydroxytetradecanoyl-[acyl-carrier protein] <=> trans-Tetradec-2-enoyl-[acp] + H2O (R04568, EC 4.2.1.59). Catalysed by 3-hydroxyacyl-[acyl-carrier-protein] dehydratase: fabZ.
24. trans-Tetradec-2-enoyl-[acp] <=> Tetradecanoyl-[acp]. Tetradecanoyl-[acp] + NAD+ <=> trans-Tetradec-2-enoyl-[acp] + NADH + H+ (R04966, EC 1.3.1.9). Catalysed by enoyl-[acyl-carrier protein] reductase I: fabI. Alternatively: Tetradecanoyl-[acp] + NADP+ <=> trans-Tetradec-2-enoyl-[acp] + NADPH + H+ (R04967, EC 1.3.1.10). Catalysed by enoyl-[acyl-carrier protein] reductase I: fabI.
25. Tetradecanoyl-[acp] + Malonyl-[acyl-carrier protein] => 3-Oxohexadecanoyl-[acp]. Tetradecanoyl-[acp] + Malonyl-[acyl-carrier protein] <=> 3-Oxohexadecanoyl-[acp] + CO2 + Acyl-carrier protein (R04968, EC 2.3.1.179, 2.3.1.41). Catalysed by 3-oxoacyl-[acyl-carrier-protein] synthase I: H3L98_04970, H3L98_09915; 3-oxoacyl-[acyl-carrier-protein] synthase II: fabF, H3L98_04985.
26. 3-Oxohexadecanoyl-[acp] <=> (3R)-3-Hydroxypalmitoyl-[acyl-carrier protein]. (3R)-3-Hydroxypalmitoyl-[acyl-carrier protein] + NADP+ <=> 3-Oxohexadecanoyl-[acp] + NADPH + H+ (R04543, EC 1.1.1.100). Catalysed by 3-oxoacyl-[acyl-carrier protein] reductase: fabG.
27. (3R)-3-Hydroxypalmitoyl-[acyl-carrier protein] <=> trans-Hexadec-2-enoyl-[acp]. (3R)-3-Hydroxypalmitoyl-[acyl-carrier protein] <=> trans-Hexadec-2-enoyl-[acp] + H2O (R04544, EC 4.2.1.59). Catalysed by 3-hydroxyacyl-[acyl-carrier-protein] dehydratase: fabZ.
28. trans-Hexadec-2-enoyl-[acp] <=> Hexadecanoyl-[acp]. Hexadecanoyl-[acp] + NAD+ <=> trans-Hexadec-2-enoyl-[acp] + NADH + H+ (R04969, EC 1.3.1.9). Catalysed by enoyl-[acyl-carrier protein] reductase I: fabI. Alternatively: Hexadecanoyl-[acp] + NADP+ <=> trans-Hexadec-2-enoyl-[acp] + NADPH + H+ (R04970, EC 1.3.1.10). Catalysed by enoyl-[acyl-carrier protein] reductase I: fabI.

Fatty acid biosynthesis, initiation (module M00082, partly present):
1. Acetyl-CoA <=> Malonyl-CoA. ATP + Acetyl-CoA + HCO3- <=> ADP + Orthophosphate + Malonyl-CoA (R00742, EC 6.4.1.2). Catalysed by acetyl-CoA carboxylase, biotin carboxylase subunit: accC (H3L98_05765); acetyl-CoA carboxylase carboxyl transferase subunit alpha: H3L98_09030; acetyl-CoA carboxylase carboxyl transferase subunit beta: H3L98_08930.
2. Malonyl-CoA => Malonyl-[acyl-carrier protein]. Malonyl-CoA + Acyl-carrier protein <=> CoA + Malonyl-[acyl-carrier protein] (R01626, EC 2.3.1.39). Catalysed by [acyl-carrier-protein] S-malonyltransferase: fabD (H3L98_09590).
3. From the substrate of step 1: Acetyl-CoA => Acetyl-[acyl-carrier protein]. Reaction R01624.
4. Acetyl-[acyl-carrier protein] + Malonyl-[acyl-carrier protein] => Acetoacetyl-[acp]. Reaction R04355 (H3L98_04970, H3L98_09915, fabF, H3L98_04985), as in step 1 of module M00083.
- Alternative to steps 3-4: Acetyl-CoA + Malonyl-[acyl-carrier protein] => Acetoacetyl-[acp]. Acetyl-CoA + Malonyl-[acyl-carrier protein] <=> Acetoacetyl-[acp] + CoA + CO2 (R10707, EC 2.3.1.180). Catalysed by 3-oxoacyl-[acyl-carrier-protein] synthase III: H3L98_04540, H3L98_09885.

Further reactions:
- Hexadecanoic acid => Palmitoyl-CoA. ATP + Hexadecanoic acid + CoA <=> AMP + Palmitoyl-CoA + Diphosphate (R01280, EC 6.2.1.3). Catalysed by long-chain-fatty-acid---CoA ligase: H3L98_07390.
- Acyl-[acyl-carrier protein] + Malonyl-[acyl-carrier protein] => 3-Oxoacyl-[acyl-carrier protein]. Acyl-[acyl-carrier protein] + Malonyl-[acyl-carrier protein] <=> 3-Oxoacyl-[acyl-carrier protein] + CO2 + Acyl-carrier protein (R02768, EC 2.3.1.179, 2.3.1.41). Catalysed by 3-oxoacyl-[acyl-carrier-protein] synthase I: H3L98_04970, H3L98_09915; 3-oxoacyl-[acyl-carrier-protein] synthase II: fabF, H3L98_04985.
- 3-Oxoacyl-[acyl-carrier protein] <=> (3R)-3-Hydroxyacyl-[acyl-carrier protein]. (3R)-3-Hydroxyacyl-[acyl-carrier protein] + NADP+ <=> 3-Oxoacyl-[acyl-carrier protein] + NADPH + H+ (R02767, EC 1.1.1.100). Catalysed by 3-oxoacyl-[acyl-carrier protein] reductase: fabG.
- (3R)-3-Hydroxyacyl-[acyl-carrier protein] <=> trans-2,3-Dehydroacyl-[acyl-carrier protein]. (3R)-3-Hydroxyacyl-[acyl-carrier protein] <=> trans-2,3-Dehydroacyl-[acyl-carrier protein] + H2O (R10208, EC 4.2.1.59). Catalysed by 3-hydroxyacyl-[acyl-carrier-protein] dehydratase: fabZ.
- trans-2,3-Dehydroacyl-[acyl-carrier protein] <=> Acyl-[acyl-carrier protein]. Acyl-[acyl-carrier protein] + NAD+ <=> trans-2,3-Dehydroacyl-[acyl-carrier protein] + NADH + H+ (R01403, EC 1.3.1.9). Catalysed by enoyl-[acyl-carrier protein] reductase I: fabI.
- trans-2,3-Dehydroacyl-[acyl-carrier protein] <=> Acyl-[acyl-carrier protein]. Acyl-[acyl-carrier protein] + NADP+ <=> trans-2,3-Dehydroacyl-[acyl-carrier protein] + NADPH + H+ (R01404, EC 1.3.1.10). Catalysed by enoyl-[acyl-carrier protein] reductase I: fabI.
- Hexadecanoyl-[acp] + Malonyl-[acyl-carrier protein] => 3-Oxostearoyl-[acp]. Hexadecanoyl-[acp] + Malonyl-[acyl-carrier protein] <=> 3-Oxostearoyl-[acp] + Acyl-carrier protein + CO2 (R07762, EC 2.3.1.179, 2.3.1.41). Catalysed by 3-oxoacyl-[acyl-carrier-protein] synthase I: H3L98_04970, H3L98_09915; 3-oxoacyl-[acyl-carrier-protein] synthase II: fabF, H3L98_04985.
- 3-Oxostearoyl-[acp] <=> (3R)-3-Hydroxyoctadecanoyl-[acyl-carrier protein]. 3-Oxostearoyl-[acp] + NADPH + H+ <=> (3R)-3-Hydroxyoctadecanoyl-[acyl-carrier protein] + NADP+ (R07763, EC 1.1.1.100). Catalysed by 3-oxoacyl-[acyl-carrier protein] reductase: fabG.
- (3R)-3-Hydroxyoctadecanoyl-[acyl-carrier protein] <=> (2E)-Octadecenoyl-[acp]. (3R)-3-Hydroxyoctadecanoyl-[acyl-carrier protein] <=> (2E)-Octadecenoyl-[acp] + H2O (R07764, EC 2.3.1.-, 4.2.1.-). Catalysed by 3-hydroxyacyl-[acyl-carrier-protein] dehydratase: fabZ.
- (2E)-Octadecenoyl-[acp] <=> Octadecanoyl-[acyl-carrier protein]. (2E)-Octadecenoyl-[acp] + NADH + H+ <=> Octadecanoyl-[acyl-carrier protein] + NAD+ (R07765, EC 1.3.1.9). Catalysed by enoyl-[acyl-carrier protein] reductase I: fabI.
- Long-chain fatty acid => Long-chain acyl-CoA. ATP + Long-chain fatty acid + CoA <=> AMP + Diphosphate + Long-chain acyl-CoA (R00390, EC 6.2.1.3). Catalysed by long-chain-fatty-acid---CoA ligase: H3L98_07390.

Modules complete in this genome:
- beta-Oxidation, acyl-CoA synthesis (M00086)
- Fatty acid biosynthesis, elongation (M00083)
